GMP biosynthesis in Anaerorhabdus furcosa

Class: Purine metabolism. Proteins placed by automatic annotation (unreviewed entries).

Sub-pathway: GMP from XMP (L-Gln route)
Step 1 of 1: GMP synthase (glutamine-hydrolyzing) (EC 6.3.5.2). Genes: guaA (SAMN02745191_0760, A0A1T4L6Y1)
  XMP + L-glutamine + ATP + H2O = GMP + L-glutamate + AMP + diphosphate + 2 H(+) [RHEA:11680]

Not placed at a step:
Other members. Genes: SAMN02745191_0740 (A0A1T4L5R0)
